Pyrimidine degradation in Limnobacter SAORIC-580

Genome GCF_013004065.1 (Betaproteobacteria); 5 of 7 orthologous groups present.

- PncA, Ureidoacrylate amidohydrolase (COG1335; EC 3.5.1.110): HKT17_RS03925 (WP_171097983.1, 206 aa), HKT17_RS05495 (WP_008251073.1, 197 aa)
  (1) (Z)-3-ureidoacrylate + H2O + H(+) = (Z)-3-aminoacrylate + NH4(+) + CO2. (2) (Z)-2-methylureidoacrylate + H2O + H(+) = (Z)-2-methylaminoacrylate + NH4(+) + CO2
- RidA, Enamine deaminase RidA (COG0251; EC 3.5.99.10): HKT17_RS09745 (WP_171099667.1, 133 aa), HKT17_RS11040 (WP_105029638.1, 127 aa), HKT17_RS12095 (WP_240965802.1, 121 aa)
  (1) 2-iminobutanoate + H2O = 2-oxobutanoate + NH4(+). (2) 2-iminopropanoate + H2O = pyruvate + NH4(+)
- NfnB, Malonic semialdehyde reductase (COG0778; EC 1.1.1.298): HKT17_RS04000 (WP_171098005.1, 200 aa), HKT17_RS10280 (WP_171099870.1, 259 aa), HKT17_RS14605 (WP_171101067.1, 241 aa)
  3-hydroxypropanoate + NADP(+) = 3-oxopropanoate + NADPH + H(+)
- YdfG, 3-hydroxy acid dehydrogenase (COG4221; 1.1.1.298;EC 1.1.1.381): HKT17_RS01685 (WP_171097396.1, 273 aa), HKT17_RS06575 (WP_171098751.1, 279 aa)
  3-hydroxypropanoate + NADP(+) = 3-oxopropanoate + NADPH + H(+); L-allo-threonine + NADP(+) = aminoacetone + CO2 + NADPH
- RutF, NADH-flavin reductase (COG1853; EC 1.5.1.42): HKT17_RS03155 (WP_171097773.1, 174 aa), HKT17_RS15040 (WP_171101182.1, 202 aa)
  FMNH2 + NAD(+) = FMN + NADH + 2 H(+)
Not found in this genome: SsuD (COG2141), UraA (COG2233)
